A KEGG organism pathway
Organism: Komagataeibacter saccharivorans (Prokaryotes > Bacteria > Alphaproteobacteria > Komagataeibacter)
The steps and any description are KEGG's general ones. This genome's genes are matched to them by orthology.

Reactions
Testosterone => Androstenedione. Testosterone + NAD+ <=> Androstenedione + NADH + H+ (R01836, EC 1.1.1.51). Catalysed by 3(or 17)beta-hydroxysteroid dehydrogenase: cpnA_1 (CD178_00217).
Testosterone => Androstenedione. Testosterone + NADP+ <=> Androstenedione + NADPH + H+ (R01838, EC 1.1.1.51). Catalysed by 3(or 17)beta-hydroxysteroid dehydrogenase: cpnA_1.
Epiandrosterone => 5alpha-Androstane-3,17-dione. Epiandrosterone + NAD+ <=> 5alpha-Androstane-3,17-dione + NADH + H+ (R09956, EC 1.1.1.51). Catalysed by 3(or 17)beta-hydroxysteroid dehydrogenase: cpnA_1.
Dehydroepiandrosterone => 5-Androstene-3,17-dione. Dehydroepiandrosterone + NAD+ <=> 5-Androstene-3,17-dione + NADH + H+ (R09957, EC 1.1.1.51). Catalysed by 3(or 17)beta-hydroxysteroid dehydrogenase: cpnA_1.

The pathway described above: Steroid degradation - Komagataeibacter saccharivorans
KEGG pathway ksc00984
Class: Metabolism > Xenobiotics biodegradation and metabolism
